Wybutosine-tRNA(Phe) biosynthesis in Chordeiles acutipennis

Class: tRNA modification. Proteins placed by automatic annotation (unreviewed entries).

Member: tRNA(Phe) 7-[(3-amino-3-carboxypropyl)-4-demethylwyosine(37)-N(4)]-methyltransferase (EC 2.1.1.282). Genes: Tyw3 (CHOACU_R03896, A0A7L0U9Y8)
  4-demethyl-7-[(3S)-3-amino-3-carboxypropyl]wyosine(37) in tRNA(Phe) + S-adenosyl-L-methionine = 7-[(3S)-3-amino-3-carboxypropyl]wyosine(37) in tRNA(Phe) + S-adenosyl-L-homocysteine + H(+) [RHEA:36635]
Member: tRNA(Phe) {7-[3-amino-3-(methoxycarbonyl)propyl]wyosine(37)-N}-methoxycarbonyltransferase (EC 2.3.1.231); tRNA(Phe) [7-(3-amino-3-carboxypropyl)wyosine(37)-O]-methyltransferase (EC 2.1.1.290). Genes: Lcmt2 (CHOACU_R13171, A0A7L0UJZ7)
  7-[(3S)-(3-amino-3-methoxycarbonyl)propyl]wyosine(37) in tRNA(Phe) + S-adenosyl-L-methionine + CO2 = wybutosine(37) in tRNA(Phe) + S-adenosyl-L-homocysteine + 2 H(+) [RHEA:37119]
  7-[(3S)-3-amino-3-carboxypropyl]wyosine(37) in tRNA(Phe) + S-adenosyl-L-methionine = 7-[(3S)-(3-amino-3-methoxycarbonyl)propyl]wyosine(37) in tRNA(Phe) + S-adenosyl-L-homocysteine [RHEA:36903]
